Alginate biosynthesis in Roseovarius spongiae

Class: Glycan biosynthesis. Proteins placed by automatic annotation (unreviewed entries).

Other members. Genes: D6850_07675 (A0A3A8AVW8)
